Lipopolysaccharide biosynthesis in Aeromonas salmonicida subsp. pectinolytica 34mel

Class: Bacterial outer membrane biogenesis. Proteins placed by automatic annotation (unreviewed entries).

Member: 3-deoxy-8-phosphooctulonate synthase (EC 2.5.1.55). Genes: kdsA (Asalp_35210, T0P9T3)
  D-arabinose 5-phosphate + phosphoenolpyruvate + H2O = 3-deoxy-alpha-D-manno-2-octulosonate-8-phosphate + phosphate [RHEA:14053]
Member: UDP-4-amino-4-deoxy-L-arabinose formyltransferase (EC 2.1.2.13); UDP-glucuronic acid oxidase (UDP-4-keto-hexauronic acid decarboxylating) (EC 1.1.1.305). Genes: arnA (Asalp_11630, T0QW74)
  UDP-4-amino-4-deoxy-beta-L-arabinose + (6R)-10-formyltetrahydrofolate = UDP-4-deoxy-4-formamido-beta-L-arabinose + (6S)-5,6,7,8-tetrahydrofolate + H(+) [RHEA:24706]
  UDP-alpha-D-glucuronate + NAD(+) = UDP-beta-L-threo-pentopyranos-4-ulose + CO2 + NADH [RHEA:24702]
Member: UDP-4-amino-4-deoxy-L-arabinose aminotransferase (EC 2.6.1.87). Genes: arnB (Asalp_11650, T0PPA5)
  UDP-4-amino-4-deoxy-beta-L-arabinose + 2-oxoglutarate = UDP-beta-L-threo-pentopyranos-4-ulose + L-glutamate [RHEA:24710]
Member: undecaprenyl-phosphate 4-deoxy-4-formamido-L-arabinose transferase (EC 2.4.2.53). Genes: arnC (Asalp_11640, T0R394)
  UDP-4-deoxy-4-formamido-beta-L-arabinose + di-trans,octa-cis-undecaprenyl phosphate = 4-deoxy-4-formamido-alpha-L-arabinopyranosyl di-trans,octa-cis-undecaprenyl phosphate + UDP [RHEA:27722]
Member: 4-deoxy-4-formamido-L-arabinose-phosphoundecaprenol deformylase (EC 3.5.1.n3). Genes: arnD (Asalp_11620, T0PF87)
  4-deoxy-4-formamido-alpha-L-arabinopyranosyl di-trans,octa-cis-undecaprenyl phosphate + H2O = 4-amino-4-deoxy-alpha-L-arabinopyranosyl di-trans,octa-cis-undecaprenyl phosphate + formate [RHEA:27734]
Member: Kdo2-lipid IVA acyltransferase (EC 2.3.1.241). Genes: lpxL (Asalp_39480, T0P811)
  an alpha-Kdo-(2->4)-alpha-Kdo-(2->6)-lipid IVA + a fatty acyl-[ACP] = an alpha-Kdo-(2->4)-alpha-Kdo-(2->6)-(acyl)-lipid IVA + holo-[ACP] [RHEA:69396]
Member: acyl-Kdo2-lipid IVA acyltransferase (EC 2.3.1.243). Genes: msbB2 (Asalp_27150, T0QT28), msbB1 (Asalp_27160, A0A2D1QHK2)
  an alpha-Kdo-(2->4)-alpha-Kdo-(2->6)-(acyl)-lipid IVA + a fatty acyl-[ACP] = an alpha-Kdo-(2->4)-alpha-Kdo-(2->6)-lipid A + holo-[ACP] [RHEA:69400]
Other members. Genes: arnE (Asalp_11600, T0PPB0), arnF (Asalp_11590, T0R398)
